Pathway: RNA polymerase - Nitrosococcus halophilus
KEGG pathway nhl03020
Organism: Nitrosococcus halophilus (Prokaryotes > Bacteria > other Gammaproteobacteria > Nitrosococcus)
Projected from a reference pathway through KEGG orthologs, so not all of it need apply to this organism.
Class: Genetic Information Processing > Transcription

Genes:
Nhal_2378: DNA-directed RNA polymerase, beta subunit [K03043; EC 2.7.7.6]
Nhal_2379: DNA-directed RNA polymerase, beta' subunit [K03046; EC 2.7.7.6]
Nhal_2410: DNA-directed RNA polymerase, alpha subunit [K03040; EC 2.7.7.6]
Nhal_0757: DNA-directed RNA polymerase, omega subunit [K03060; EC 2.7.7.6]
